Organism: Roseivirga spongicola. Proteins placed by automatic annotation (unreviewed entries).

Sub-pathway: 3-deoxy-D-manno-octulosonate from D-ribulose 5-phosphate
Step 2 of 3: 3-deoxy-8-phosphooctulonate synthase (EC 2.5.1.55). Genes: kdsA (AWW68_16135, A0A150X615)
  D-arabinose 5-phosphate + phosphoenolpyruvate + H2O = 3-deoxy-alpha-D-manno-2-octulosonate-8-phosphate + phosphate [RHEA:14053]

Pathway: 3-deoxy-D-manno-octulosonate biosynthesis (carbohydrate biosynthesis) in Roseivirga spongicola.
